A KEGG organism pathway
Organism: Camelus bactrianus (Bactrian camel) (Eukaryotes > Animals > Mammals > Artiodactyla)
The steps and any description are KEGG's general ones. This genome's genes are matched to them by orthology.

Interactions and regulation (reference wiring, genes placed by orthology)
* Key: -> activation, -| inhibition, => induced expression, =| repressed expression, --- binding, -+- dissociation, ..> indirect effect, -/- lost interaction, ... state change.
* 105068004 [GRM7] -> GNAI1 group (GNAI1, GNAI3, GNAI2, GNAO1, GNB1, GNB2, GNB3, GNB4, GNB5, GNG3, GNG4, GNG8, GNG11, GNG14, GNG13, GNGT1, 105069319 [GNG4])
* GNAI1 group -> KCNJ3
* GNAI1 group -| ADCY1 group (ADCY1, ADCY2, ADCY3, ADCY4, ADCY5, ADCY6, ADCY7, ADCY8, ADCY9); CACNA1A
* ADCY1 group -> 3',5'-Cyclic AMP
* 3',5'-Cyclic AMP -> PRKACA/PRKACB
* KCNJ3 -| CACNA1A
* LZTS3 --- SHANK1/SHANK2/SHANK3
* SHANK1/SHANK2/SHANK3 --- HOMER1/HOMER2/HOMER3
* HOMER1/HOMER2/HOMER3 --- HOMER1/HOMER2/HOMER3
* HOMER1/HOMER2/HOMER3 --- GRM1/GRM5
* GRM1/GRM5 -> GRIN1 group (GRIN1, GRIN2A, GRIN2B, GRIN2C, GRIN3A, GRIN3B); TRPC1; GNAQ; GNAS/105071802 [GNAS]
* GRM1/GRM5 --- HOMER1/HOMER2/HOMER3
* GRM1/GRM5 --- NCDN
* GRIN1 group --- DLG4
* DLG4 --- DLGAP1
* DLGAP1 --- SHANK1/SHANK2/SHANK3
* GNAS/105071802 [GNAS] -> ADCY1 group
* ADCY1 group -> L-Glutamine
* L-Glutamine -> PRKACA/PRKACB
* GNAQ -> PLCB3 group (PLCB3, PLCB2, PLCB4, PLCB1)
* PLCB3 group -> D-myo-Inositol 1,4,5-trisphosphate; Diacylglycerol
* Diacylglycerol -> PRKCA/PRKCB/PRKCG
* PRKCA/PRKCB/PRKCG -> PLA2G4A group (PLA2G4A, PLA2G4B, PLA2G4E, PLA2G4D, PLA2G4F); PLD1/PLD2; MAPK1/MAPK3
* D-myo-Inositol 1,4,5-trisphosphate -> ITPR1/ITPR2/ITPR3
* HOMER1/HOMER2/HOMER3 --- ITPR1/ITPR2/ITPR3
* PPP3CA/PPP3CC/PPP3CB -> GRM1/GRM5
* L-Glutamate -> GRM5; GRM3; GRM4/GRM8; GRM2/GRM3; GRIK1 group (GRIK1, GRIK2, GRIK3, GRIK4, GRIK5); GRIA1 group (GRIA1, GRIA2, GRIA3, GRIA4); GRIN1 group; GRM1/GRM5; GRM4/GRM6; GRM8/105068004 [GRM7]
* GRM2/GRM3 -> GNAI1 group; GRK3/GRK2
* GRM4/GRM8 -> GNAI1 group
* GRM2/GRM3 -> GNAI3 group (GNAI1, GNAI3, GNAI2, GNAO1)
* GNAI3 group -| ADCY1 group
* GRM8/105068004 [GRM7] -> GNAI3 group
* GRM4/GRM6 -> GNAI3 group
* Calcium cation -> PRKCA/PRKCB/PRKCG

Genes
* GRK3 (105066103): beta-adrenergic receptor kinase 2 [K00910; EC 2.7.11.15]
* GRK2 (105070324): LOW QUALITY PROTEIN: beta-adrenergic receptor kinase 1 [K00910; EC 2.7.11.15]
* PLD1 (105063296): phospholipase D1 isoform X1 [K01115; EC 3.1.4.4]
* PLD2 (105072080): phospholipase D2 [K01115; EC 3.1.4.4]
* GLS (105063981): glutaminase kidney isoform, mitochondrial isoform X1 [K01425; EC 3.5.1.2]
* GLS2 (105075879): glutaminase liver isoform, mitochondrial isoform X1 [K01425; EC 3.5.1.2]
* GLUL (105068938): glutamine synthetase [K01915; EC 6.3.1.2]
* PRKCA (105063941): protein kinase C alpha type [K02677; EC 2.7.11.13]
* CACNA1A (105068402): voltage-dependent P/Q-type calcium channel subunit alpha-1A [K04344]
* PRKACA (105068302): cAMP-dependent protein kinase catalytic subunit alpha isoform X1 [K04345; EC 2.7.11.11]
* PRKACB (105075498): cAMP-dependent protein kinase catalytic subunit beta isoform X1 [K04345; EC 2.7.11.11]
* GNG14 (105068344): guanine nucleotide-binding protein G(I)/G(S)/G(O) subunit gamma-7 [K04347]
* PPP3CA (105067906): serine/threonine-protein phosphatase 2B catalytic subunit alpha isoform [K04348; EC 3.1.3.16]
* PPP3CC (105068979): serine/threonine-protein phosphatase 2B catalytic subunit gamma isoform isoform X1 [K04348; EC 3.1.3.16]
* PPP3CB (105075369): serine/threonine-protein phosphatase 2B catalytic subunit beta isoform isoform X1 [K04348; EC 3.1.3.16]
* MAPK1 (105069349): mitogen-activated protein kinase 1 [K04371; EC 2.7.11.24]
* MAPK3 (105082839): mitogen-activated protein kinase 3 [K04371; EC 2.7.11.24]
* GNAO1 (105078712): guanine nucleotide-binding protein G(o) subunit alpha [K04534]
* GNB1 (105071051): guanine nucleotide-binding protein G(I)/G(S)/G(T) subunit beta-1 [K04536]
* GNB2 (105067755): guanine nucleotide-binding protein G(I)/G(S)/G(T) subunit beta-2 [K04537]
* GNB4 (105063316): guanine nucleotide-binding protein subunit beta-4 isoform X1 [K04538]
* GNB5 (105080494): guanine nucleotide-binding protein subunit beta-5 [K04539]
* GNG3 (105070137): guanine nucleotide-binding protein G(I)/G(S)/G(O) subunit gamma-3 [K04540]
* 105069319: guanine nucleotide-binding protein G(I)/G(S)/G(O) subunit gamma-4-like [K04541]
* GNG4 (105075111): guanine nucleotide-binding protein G(I)/G(S)/G(O) subunit gamma-4 [K04541]
* GNG8 (105062549): guanine nucleotide-binding protein G(I)/G(S)/G(O) subunit gamma-8 isoform X1 [K04544]
* GNG11 (105082939): guanine nucleotide-binding protein G(I)/G(S)/G(O) subunit gamma-11 [K04546]
* GNG13 (105065706): guanine nucleotide-binding protein G(I)/G(S)/G(O) subunit gamma-13 [K04547]
* GNGT1 (105082944): guanine nucleotide-binding protein G(T) subunit gamma-T1 [K04548]
* GRM1 (105077300): metabotropic glutamate receptor 1 isoform X1 [K04603]
* GRM5 (105083519): LOW QUALITY PROTEIN: metabotropic glutamate receptor 5 [K04604]
* GRM2 (105080206): metabotropic glutamate receptor 2 [K04605]
* GRM3 (105062370): metabotropic glutamate receptor 3 [K04606]
* GRM4 (105064205): metabotropic glutamate receptor 4 [K04607]
* GRM6 (105062078): metabotropic glutamate receptor 6 [K04608]
* 105068004: metabotropic glutamate receptor 7 [K04609]
* GRM8 (105063118): metabotropic glutamate receptor 8 [K04610]
* GNAI1 (105062385): guanine nucleotide-binding protein G(i) subunit alpha-1 [K04630]
* GNAI3 (105063651): guanine nucleotide-binding protein G(k) subunit alpha [K04630]
* GNAI2 (105080234): guanine nucleotide-binding protein G(i) subunit alpha-2 [K04630]
* 105071802: guanine nucleotide-binding protein G(s) subunit alpha [K04632]
* GNAS (105071803): neuroendocrine secretory protein 55 [K04632]
* GNAQ (105067298): guanine nucleotide-binding protein G(q) subunit alpha [K04634]
* CACNA1C (105076642): voltage-dependent L-type calcium channel subunit alpha-1C [K04850]
* CACNA1D (105079596): voltage-dependent L-type calcium channel subunit alpha-1D [K04851]
* ITPR1 (105074761): LOW QUALITY PROTEIN: inositol 1,4,5-trisphosphate receptor type 1 [K04958]
* ITPR2 (105062304): inositol 1,4,5-trisphosphate receptor type 2 isoform X1 [K04959]
* ITPR3 (105064212): inositol 1,4,5-trisphosphate receptor type 3 [K04960]
* TRPC1 (105066815): short transient receptor potential channel 1 isoform X1 [K04964]
* KCNJ3 (105081914): G protein-activated inward rectifier potassium channel 1 isoform X1 [K04997]
* GRIA1 (105080908): glutamate receptor 1 isoform X1 [K05197]
* GRIA2 (105069377): glutamate receptor 2 isoform X1 [K05198]
* GRIA3 (105075945): glutamate receptor 3 isoform X1 [K05199]
* GRIA4 (105062795): glutamate receptor 4 [K05200]
* GRIK1 (105070266): glutamate receptor, ionotropic kainate 1 [K05201]
* GRIK2 (105077387): glutamate receptor, ionotropic kainate 2 [K05202]
* GRIK3 (105072801): glutamate receptor, ionotropic kainate 3 [K05203]
* GRIK4 (105078649): glutamate receptor, ionotropic kainate 4 [K05204]
* GRIK5 (105062460): glutamate receptor, ionotropic kainate 5 [K05205]
* GRIN1 (105073396): glutamate receptor ionotropic, NMDA 1 [K05208]
* GRIN2A (105073899): glutamate receptor ionotropic, NMDA 2A isoform X1 [K05209]
* GRIN2B (105062245): glutamate receptor ionotropic, NMDA 2B [K05210]
* GRIN2C (105065809): glutamate receptor ionotropic, NMDA 2C [K05211]
* GRIN3A (105067410): glutamate receptor ionotropic, NMDA 3A [K05213]
* GRIN3B (105078350): glutamate receptor ionotropic, NMDA 3B [K05214]
* SLC1A1 (105079178): excitatory amino acid transporter 3 [K05612]
* SLC1A2 (105076508): excitatory amino acid transporter 2 [K05613]
* SLC1A3 (105070555): excitatory amino acid transporter 1 [K05614]
* SLC1A6 (105074553): excitatory amino acid transporter 4 [K05617]
* SLC1A7 (105066441): excitatory amino acid transporter 5 isoform X1 [K05618]
* PLCB3 (105070632): 1-phosphatidylinositol 4,5-bisphosphate phosphodiesterase beta-3 [K05858; EC 3.1.4.11]
* PLCB2 (105077045): 1-phosphatidylinositol 4,5-bisphosphate phosphodiesterase beta-2 [K05858; EC 3.1.4.11]
* PLCB4 (105082996): 1-phosphatidylinositol 4,5-bisphosphate phosphodiesterase beta-4 [K05858; EC 3.1.4.11]
* PLCB1 (105082997): 1-phosphatidylinositol 4,5-bisphosphate phosphodiesterase beta-1 isoform X1 [K05858; EC 3.1.4.11]
* GNB3 (105071086): guanine nucleotide-binding protein G(I)/G(S)/G(T) subunit beta-3 [K07825]
* ADCY1 (105080525): adenylate cyclase type 1 [K08041; EC 4.6.1.1]
* ADCY2 (105081234): adenylate cyclase type 2 [K08042; EC 4.6.1.1]
* ADCY3 (105063873): adenylate cyclase type 3 isoform X1 [K08043; EC 4.6.1.1]
* ADCY4 (105068818): adenylate cyclase type 4 [K08044; EC 4.6.1.1]
* ADCY5 (105081635): adenylate cyclase type 5 [K08045; EC 4.6.1.1]
* ADCY6 (105076187): adenylate cyclase type 6 [K08046; EC 4.6.1.1]
* ADCY7 (105074271): adenylate cyclase type 7 isoform X1 [K08047; EC 4.6.1.1]
* ADCY8 (105082946): adenylate cyclase type 8 [K08048; EC 4.6.1.1]
* ADCY9 (105064797): adenylate cyclase type 9 [K08049; EC 4.6.1.1]
* DLG4 (105077478): disks large homolog 4 isoform X1 [K11828]
* SLC17A7 (105062630): vesicular glutamate transporter 1 [K12302]
* SLC17A8 (105075033): LOW QUALITY PROTEIN: vesicular glutamate transporter 3 [K12302]
* SLC17A6 (105076564): vesicular glutamate transporter 2 [K12302]
* SLC38A3 (105080235): sodium-coupled neutral amino acid transporter 3 isoform X1 [K13576]
* SLC38A2 (105076160): sodium-coupled neutral amino acid transporter 2 [K14207]
* SLC38A1 (105076157): sodium-coupled neutral amino acid transporter 1 [K14990]
* DLGAP1 (105071465): disks large-associated protein 1 [K15008]
* SHANK1 (105062776): SH3 and multiple ankyrin repeat domains protein [K15009]
* SHANK2 (105070437): SH3 and multiple ankyrin repeat domains protein [K15009]
* SHANK3 (105070838): SH3 and multiple ankyrin repeat domains protein [K15009]
* HOMER1 (105064346): homer protein homolog 1 [K15010]
* HOMER2 (105069252): homer protein homolog 2 [K15010]
* HOMER3 (105082593): LOW QUALITY PROTEIN: homer protein homolog 3 [K15010]
* PLA2G4A (105064543): cytosolic phospholipase A2 [K16342; EC 3.1.1.4]
* PLA2G4B (105076930): cytosolic phospholipase A2 beta isoform X1 [K16342; EC 3.1.1.4]
* PLA2G4E (105076933): cytosolic phospholipase A2 epsilon [K16342; EC 3.1.1.4]
* PLA2G4D (105077055): cytosolic phospholipase A2 delta [K16342; EC 3.1.1.4]
* PLA2G4F (105077056): cytosolic phospholipase A2 zeta [K16342; EC 3.1.1.4]
* PRKCB (105073669): LOW QUALITY PROTEIN: protein kinase C beta type [K19662; EC 2.7.11.13]
* PRKCG (105074322): protein kinase C gamma type [K19663; EC 2.7.11.13]
* LZTS3 (105083038): leucine zipper putative tumor suppressor 3 [K26472]
* NCDN (105072830): neurochondrin [K27819]

The pathway described above: Glutamatergic synapse - Camelus bactrianus (Bactrian camel)
KEGG pathway cbai04724
Class: Organismal Systems > Nervous system
